IMP biosynthesis via salvage pathway in Inconstantimicrobium porci

Class: Purine metabolism. Proteins placed by automatic annotation (unreviewed entries).

Sub-pathway: IMP from hypoxanthine
Step 1 of 1: hypoxanthine phosphoribosyltransferase (EC 2.4.2.8). Genes: hpt (FYJ33_12180, A0A7X2T1Z7)
  IMP + diphosphate = hypoxanthine + 5-phospho-alpha-D-ribose 1-diphosphate [RHEA:17973]
  GMP + diphosphate = guanine + 5-phospho-alpha-D-ribose 1-diphosphate [RHEA:25424]
Step 1 of 1: hypoxanthine phosphoribosyltransferase (EC 2.4.2.8). Genes: hpt (FYJ33_05185, A0A7X2T0R7)
  GMP + diphosphate = guanine + 5-phospho-alpha-D-ribose 1-diphosphate [RHEA:25424]
  IMP + diphosphate = hypoxanthine + 5-phospho-alpha-D-ribose 1-diphosphate [RHEA:17973]
